Vitamins and Cofactor Biosynthesis in Methylocaldum szegediense O 12
Subsystem of EMBL GEMs Methylocaldum szegediense O 12, a genome-scale metabolic model of Methylocaldum szegediense O 12. It holds 5 reactions and 3 genes.
The model file names no subsystems; reactions are grouped by the subsystem or pathway that their identifiers have in BiGG, VMH, KEGG or MetaCyc, so a group may be only a fragment of its pathway.

reaction | equation | compartment | EC | gene rule | PMID
Hydroxymethylpyrimidine kinase (CTP) | 4-Amino-5-hydroxymethyl-2-methylpyrimidine + CTP => 4-Amino-2-methyl-5-phosphomethylpyrimidine + CDP + H+ | cytosol | - | WP_051331421.1 | -
Hydroxymethylpyrimidine kinase (UTP) | 4-Amino-5-hydroxymethyl-2-methylpyrimidine + UTP => 4-Amino-2-methyl-5-phosphomethylpyrimidine + H+ + UDP | cytosol | - | WP_051331421.1 | -
Hydroxymethylpyrimidine kinase (GTP) | 4-Amino-5-hydroxymethyl-2-methylpyrimidine + GTP => 4-Amino-2-methyl-5-phosphomethylpyrimidine + GDP + H+ | cytosol | - | WP_051331421.1 | -
2C-methyl-D-erythritol 2,4 cyclodiphosphate dehydratase | 2-C-methyl-D-erythritol 2,4-cyclodiphosphate + H+ + Ferredoxin (reduced form 4:2) => 1-hydroxy-2-methyl-2-(E)-butenyl 4-diphosphate + H2O + Ferredoxin (oxidized form 4:2) | cytosol | - | WP_026610677.1 | -
Phosphopantothenate-cysteine ligase | D-4'-Phosphopantothenate + CTP + L-Cysteine => N-((R)-4-Phosphopantothenoyl)-L-cysteine + CDP + H+ + Phosphate | cytosol | 6.3.2.5 | WP_026611554.1 | -